Fusobacterium animalis SB043

Carbohydrate-active enzymes of this genome, by CAZy family (locus or protein name [GenBank protein]).
Taxonomy ID: 76859
Lineage: cellular organisms; Bacteria; Fusobacteriati; Fusobacteriota; Fusobacteriia; Fusobacteriales; Fusobacteriaceae; Fusobacterium
Glycoside Hydrolases (GH) in 6 proteins; GlycosylTransferases (GT) in 28 proteins; Carbohydrate Esterases (CE) in 3 proteins; Carbohydrate-Binding Modules (CBM) in 3 proteins

GH23 (1): KST20_08800 [WYL08442.1]
GH73 (1): KST20_10245 [WYL08718.1]
GH77 (1): KST20_05425 (MalQ) [WYL10023.1]
GH191 (1): KST20_03575 [WYL10123.1]
GT1 (1): KST20_10040 [WYL08677.1]
GT2 (5): KST20_07390 [WYL08183.1]; KST20_07870 [WYL08272.1]; KST20_07965 [WYL08287.1]; KST20_10030 [WYL08675.1]; KST20_03820 [WYL09715.1]
GT4 (4): KST20_07850 [WYL08268.1]; KST20_07855 [WYL08269.1]; KST20_10650 [WYL08788.1]; KST20_10640 [WYL08786.1]
GT4+CE4 (1): KST20_03250 [WYL09607.1]
GT5 (1): KST20_05450 [WYL10027.1]
GT9 (5): KST20_03830 [WYL09717.1]; KST20_06440 [WYL08015.1]; KST20_03825 [WYL09716.1]; KST20_03840 [WYL09719.1]; KST20_07875 [WYL08273.1]
GT19 (1): KST20_04095 (LpxB) [WYL09768.1]
GT28 (1): KST20_01950 (MurG) [WYL09371.1]
GT30 (1): KST20_10410 (TrmB) [WYL08745.1]
GT35 (1): KST20_05430 [WYL10129.1]
GT51 (2): KST20_03680 [WYL09689.1]; KST20_04005 (PbpC) [WYL09750.1]
GT101 (1): KST20_07880 [WYL08274.1]
GT104 (1): KST20_05670 (EarP) [WYL10067.1]
GT119 (2): KST20_00335 [WYL09096.1]; KST20_06640 (RodA) [WYL08050.1]
GT121 (1): KST20_07845 [WYL08267.1]
CE9 (1): KST20_04155 (NagA) [WYL09780.1]
CE11 (1): KST20_04075 (LpxC) [WYL09764.1]
CBM48+GH13 (2): KST20_04320 [WYL09813.1]; KST20_05435 (GlgB) [WYL10024.1]
CBM50 (1): KST20_08270 [WYL08346.1]